Organism: Shigella sonnei Ss046. Proteins placed by automatic annotation (unreviewed entries).

Sub-pathway: thiamine diphosphate from thiamine phosphate
Step 1 of 1: thiamine-phosphate kinase (EC 2.7.4.16). Genes: thiL (SSON_0394, Q3Z4Z2)
  thiamine phosphate + ATP = thiamine diphosphate + ADP [RHEA:15913]

Not placed at a step:
Other members. Genes: thiD (SSON_2151, Q3Z0A7)

Pathway: thiamine diphosphate biosynthesis (cofactor biosynthesis) in Shigella sonnei Ss046.
